ecMitoYeast_batch_w_carriers (mitoYeast-GEM): Biosynthesis of secondary metabolites (part 3 of 7)
Organism: Saccharomyces cerevisiae S288C
1115 reactions and 292 genes.

- 3.4897e-06 holo_prot_P21801 [mitochondrial membrane] + 3.4897e-06 holo_prot_P33421 [mitochondrial membrane] + 3.4897e-06 holo_prot_P47052 [mitochondrial membrane] + 3.4897e-06 holo_prot_Q06236 [mitochondrial membrane] + pmet_r_1021_REV [mitochondrion] → succinate [mitochondrion] + ubiquinone-6 [mitochondrial membrane]. succinate dehydrogenase (ubiquinone-6) (reversible) (No3), encoded by SHH4 [YLR164W] and SDH9 [YJL045W] and SDH3 [YKL141W] and SDH2 [YLL041C].
- 1.6633e-06 holo_prot_P21801 [mitochondrial membrane] + 1.6633e-06 holo_prot_P33421 [mitochondrial membrane] + 1.6633e-06 holo_prot_P37298 [mitochondrial membrane] + 1.6633e-06 holo_prot_Q00711 [mitochondrial membrane] + pmet_r_1021 [mitochondrion] → fumarate [mitochondrion] + ubiquinol-6 [mitochondrial membrane]. succinate dehydrogenase (ubiquinone-6) (No2), encoded by SDH4 [YDR178W] and SDH3 [YKL141W] and SDH1 [YKL148C] and SDH2 [YLL041C].
- 1.6633e-06 holo_prot_P21801 [mitochondrial membrane] + 1.6633e-06 holo_prot_P33421 [mitochondrial membrane] + 1.6633e-06 holo_prot_P47052 [mitochondrial membrane] + 1.6633e-06 holo_prot_Q06236 [mitochondrial membrane] + pmet_r_1021 [mitochondrion] → fumarate [mitochondrion] + ubiquinol-6 [mitochondrial membrane]. succinate dehydrogenase (ubiquinone-6) (No3), encoded by SHH4 [YLR164W] and SDH9 [YJL045W] and SDH3 [YKL141W] and SDH2 [YLL041C].
- 4-(phosphonooxy)-L-threonine + H2O + 7.9365e-05 holo_prot_P16120 → 4-hydroxy-L-threonine + phosphate in the cytoplasm. 4-hydroxy-L-threonine synthase (No1), encoded by THR4 [YCR053W].
- 3-oxooctadecanoyl-CoA [peroxisome] + CoA [peroxisome] + 1.8769e-05 holo_prot_P27796 [cytoplasm] → acetyl-CoA [peroxisome] + palmitoyl-CoA [peroxisome]. acetyl-CoA C-acyltransferase (palmitoyl-CoA) (No1), encoded by POT1 [YIL160C].
- acetyl-CoA [peroxisome] + H2O [peroxisome] + oxaloacetate [peroxisome] + 2.4802e-05 holo_prot_P08679 [cytoplasm] → citrate [peroxisome] + CoA [peroxisome] + H+ [peroxisome]. citrate synthase, peroxisomal (No1), encoded by CIT2 [YCR005C].
- acetyl-CoA [peroxisome] + glyoxylate [peroxisome] + H2O [peroxisome] + 1.4468e-05 holo_prot_P30952 [cytoplasm] → (S)-malate [peroxisome] + CoA [peroxisome] + H+ [peroxisome]. malate synthase (No1), encoded by MLS1 [YNL117W].
- (S)-malate [peroxisome] + NAD [peroxisome] + 1.5432e-05 holo_prot_P32419 [cytoplasm] → H+ [peroxisome] + NADH [peroxisome] + oxaloacetate [peroxisome]. malate dehydrogenase, peroxisomal (No1), encoded by MDH3 [YDL078C].
- L-glutamate [peroxisome] + oxaloacetate [peroxisome] + 4.8393e-07 holo_prot_P23542 [cytoplasm] → 2-oxoglutarate [peroxisome] + L-aspartate [peroxisome]. aspartate transaminase (reversible) (No1), encoded by AAT2 [YLR027C].
- 2-oxoglutarate [peroxisome] + L-aspartate [peroxisome] + 8.6266e-07 holo_prot_P23542 [cytoplasm] → L-glutamate [peroxisome] + oxaloacetate [peroxisome]. aspartate transaminase (No1), encoded by AAT2 [YLR027C].
- 3-(4-hydroxyphenyl)pyruvate [peroxisome] + L-glutamate [peroxisome] + 4.1459e-07 holo_prot_P23542 [cytoplasm] → 2-oxoglutarate [peroxisome] + L-tyrosine [peroxisome]. tyrosine transaminase (No1), encoded by AAT2 [YLR027C].
- 2-oxoglutarate [peroxisome] + erythro-4-hydroxy-L-glutamic acid [peroxisome] + 8.6266e-07 holo_prot_P23542 [cytoplasm] → 4-hydroxy-2-oxoglutarate [peroxisome] + L-glutamate [peroxisome]. L-erythro-4-hydroxyglutamate:2-oxoglutarate aminotransferase (No1), encoded by AAT2 [YLR027C].
- H+ [peroxisome] + NADH [peroxisome] + oxaloacetate [peroxisome] + 3.2413e-08 holo_prot_P32419 [cytoplasm] → (S)-malate [peroxisome] + NAD [peroxisome]. malate dehydrogenase, peroxisomal (reversible) (No1), encoded by MDH3 [YDL078C].
- oxygen [peroxisome] + palmitoyl-CoA [peroxisome] + 3.5613e-06 holo_prot_P13711 [cytoplasm] → hexadec-2-enoyl-CoA [peroxisome] + hydrogen peroxide [peroxisome]. acyl-CoA oxidase (hexadecanoyl-CoA) (No1), encoded by POX1 [YGL205W].
- H2O [peroxisome] + palmitoyl-CoA [peroxisome] + 0.0075075 holo_prot_P41903 [cytoplasm] → CoA [peroxisome] + H+ [peroxisome] + palmitate [peroxisome]. peroxisomal acyl-CoA thioesterase (No1), encoded by TES1 [YJR019C].
- 3-oxohexacosanoyl-CoA [peroxisome] + CoA [peroxisome] + 1.8769e-05 holo_prot_P27796 [cytoplasm] → acetyl-CoA [peroxisome] + tetracosanoyl-CoA [peroxisome]. acetyl-CoA C-acyltransferase (tetracosanoyl-CoA) (No1), encoded by POT1 [YIL160C].
- oxygen [peroxisome] + tetracosanoyl-CoA [peroxisome] + 3.2337e-05 holo_prot_P13711 [cytoplasm] → hydrogen peroxide [peroxisome] + trans-tetracos-2-enoyl-CoA [peroxisome]. acyl-CoA oxidase (tetracosanoyl-CoA) (No1), encoded by POX1 [YGL205W].
- 3-oxopalmitoyl-CoA [peroxisome] + CoA [peroxisome] + 1.8769e-05 holo_prot_P27796 [cytoplasm] → acetyl-CoA [peroxisome] + myristoyl-CoA [peroxisome]. acetyl-CoA C-acyltransferase (myristoyl-CoA) (No1), encoded by POT1 [YIL160C].
- myristoyl-CoA [peroxisome] + oxygen [peroxisome] + 3.2337e-05 holo_prot_P13711 [cytoplasm] → hydrogen peroxide [peroxisome] + trans-tetradec-2-enoyl-CoA [peroxisome]. acyl-CoA oxidase (tetradecanoyl-CoA) (No1), encoded by POX1 [YGL205W].
- H2O [peroxisome] + myristoyl-CoA [peroxisome] + 3.1214e-06 holo_prot_P41903 [cytoplasm] → CoA [peroxisome] + H+ [peroxisome] + myristate [peroxisome]. peroxisomal acyl-CoA thioesterase (No1), encoded by TES1 [YJR019C].
- 3-oxotetradecanoyl-CoA [peroxisome] + CoA [peroxisome] + 1.8769e-05 holo_prot_P27796 [cytoplasm] → acetyl-CoA [peroxisome] + lauroyl-CoA [peroxisome]. acetyl-CoA C-acyltransferase (lauroyl-CoA) (No1), encoded by POT1 [YIL160C].
- lauroyl-CoA [peroxisome] + oxygen [peroxisome] + 3.2337e-05 holo_prot_P13711 [cytoplasm] → hydrogen peroxide [peroxisome] + trans-dodec-2-enoyl-CoA [peroxisome]. acyl-CoA oxidase (dodecanoyl-CoA) (No1), encoded by POX1 [YGL205W].
- H2O [peroxisome] + lauroyl-CoA [peroxisome] + 2.7421e-05 holo_prot_P41903 [cytoplasm] → CoA [peroxisome] + H+ [peroxisome] + laurate [peroxisome]. peroxisomal acyl-CoA thioesterase (No1), encoded by TES1 [YJR019C].
- 3-oxodecanoyl-CoA [peroxisome] + CoA [peroxisome] + 1.8769e-05 holo_prot_P27796 [cytoplasm] → acetyl-CoA [peroxisome] + octanoyl-CoA [peroxisome]. acetyl-CoA C-acyltransferase (octanoyl-CoA) (No1), encoded by POT1 [YIL160C].
- H2O [peroxisome] + octanoyl-CoA [peroxisome] + 3.1214e-06 holo_prot_P41903 [cytoplasm] → CoA [peroxisome] + H+ [peroxisome] + octanoate [peroxisome]. peroxisomal acyl-CoA thioesterase (No1), encoded by TES1 [YJR019C].
- octanoyl-CoA [peroxisome] + oxygen [peroxisome] + 8.0051e-05 holo_prot_P13711 [cytoplasm] → hydrogen peroxide [peroxisome] + trans-oct-2-enoyl-CoA [peroxisome]. acyl-CoA oxidase (octanoyl-CoA) (No1), encoded by POX1 [YGL205W].
- 3-oxolauroyl-CoA [peroxisome] + CoA [peroxisome] + 1.8769e-05 holo_prot_P27796 [cytoplasm] → acetyl-CoA [peroxisome] + decanoyl-CoA [peroxisome]. acetyl-CoA C-acyltransferase (decanoyl-CoA) (No1), encoded by POT1 [YIL160C].
- decanoyl-CoA [peroxisome] + oxygen [peroxisome] + 0.00018155 holo_prot_P13711 [cytoplasm] → hydrogen peroxide [peroxisome] + trans-dec-2-enoyl-CoA [peroxisome]. acyl-CoA oxidase (decanoyl-CoA) (No1), encoded by POX1 [YGL205W].
- decanoyl-CoA [peroxisome] + H2O [peroxisome] + 3.1214e-06 holo_prot_P41903 [cytoplasm] → CoA [peroxisome] + decanoate [peroxisome] + H+ [peroxisome]. peroxisomal acyl-CoA thioesterase (No1), encoded by TES1 [YJR019C].
- acetate [nucleus] + ATP [nucleus] + CoA [nucleus] + 4.4516e-06 holo_prot_P52910 [cytoplasm] → acetyl-CoA [nucleus] + AMP [nucleus] + diphosphate [nucleus]. acetyl-CoA synthetase nuclear (No1), encoded by ACS2 [YLR153C].
- hexacosanoyl-CoA [peroxisome] + oxygen [peroxisome] + 3.2337e-05 holo_prot_P13711 [cytoplasm] → hydrogen peroxide [peroxisome] + trans-hexacos-2-enoyl-CoA [peroxisome]. acyl-CoA oxidase (hexacosanoyl-CoA) (No1), encoded by POX1 [YGL205W].
- AMP + H+ + H2O + 5.8492e-07 holo_prot_P15274 → ammonium + IMP in the cytoplasm. adenosine monophosphate deaminase (No1), encoded by AMD1 [YML035C].
- AMP + ATP → pmet_r_0148 in the cytoplasm. adenylate kinase (arm), encoded by FAP7 [YDL166C] or ADK1 [YDR226W].
- 5.5556e-06 holo_prot_Q12055 + pmet_r_0148 → 2 ADP in the cytoplasm. adenylate kinase (No1), encoded by FAP7 [YDL166C].
- 5.5556e-06 holo_prot_P07170 + pmet_r_0148 → 2 ADP in the cytoplasm. adenylate kinase (No2), encoded by ADK1 [YDR226W].
- AMP + GTP + 2.3742e-06 holo_prot_P26364 → ADP + GDP in the mitochondrion. adenylate kinase (GTP) (No1), encoded by ADK2 [YER170W].
- acetaldehyde + H+ + NADH → pmet_r_0165 in the mitochondrion. mitochondrial alcohol dehydrogenase (arm), encoded by ADH4 [YGL256W] or ADH3 [YMR083W].
- 3.0864e-07 holo_prot_P10127 + pmet_r_0165 → ethanol + NAD in the mitochondrion. mitochondrial alcohol dehydrogenase (No1), encoded by ADH4 [YGL256W].
- 9.8155e-07 holo_prot_P07246 + pmet_r_0165 → ethanol + NAD in the mitochondrion. mitochondrial alcohol dehydrogenase (No2), encoded by ADH3 [YMR083W].
- 2-methylbutanal + H+ + NADH → pmet_r_0167 in the mitochondrion. aldehyde dehydrogenase (2-methylbutanol, NAD) (arm), encoded by ADH4 [YGL256W] or ADH3 [YMR083W].
- 3.0864e-07 holo_prot_P10127 + pmet_r_0167 → 2-methylbutanol + NAD in the mitochondrion. aldehyde dehydrogenase (2-methylbutanol, NAD) (No1), encoded by ADH4 [YGL256W].
- 3.1281e-05 holo_prot_P07246 + pmet_r_0167 → 2-methylbutanol + NAD in the mitochondrion. aldehyde dehydrogenase (2-methylbutanol, NAD) (No2), encoded by ADH3 [YMR083W].
- H+ + NADH + phenylacetaldehyde → pmet_r_0169 in the cytoplasm. aldehyde dehydrogenase (2-phenylethanol, NAD) (arm), encoded by ADH5 [YBR145W] or SFA1 [YDL168W] or ADH1 [YOL086C].
- 3.1281e-05 holo_prot_P38113 + pmet_r_0169 → 2-phenylethanol + NAD in the cytoplasm. aldehyde dehydrogenase (2-phenylethanol, NAD) (No1), encoded by ADH5 [YBR145W].
- 8.0515e-06 holo_prot_P32771 + pmet_r_0169 → 2-phenylethanol + NAD in the cytoplasm. aldehyde dehydrogenase (2-phenylethanol, NAD) (No2), encoded by SFA1 [YDL168W].
- 3.0864e-07 holo_prot_P00330 + pmet_r_0169 → 2-phenylethanol + NAD in the cytoplasm. aldehyde dehydrogenase (2-phenylethanol, NAD) (No3), encoded by ADH1 [YOL086C].
- H+ + NADH + phenylacetaldehyde → pmet_r_0170 in the mitochondrion. aldehyde dehydrogenase (2-phenylethanol, NAD) (arm), encoded by ADH4 [YGL256W] or ADH3 [YMR083W].
- 3.0864e-07 holo_prot_P10127 + pmet_r_0170 → 2-phenylethanol + NAD in the mitochondrion. aldehyde dehydrogenase (2-phenylethanol, NAD) (No1), encoded by ADH4 [YGL256W].
- 3.1281e-05 holo_prot_P07246 + pmet_r_0170 → 2-phenylethanol + NAD in the mitochondrion. aldehyde dehydrogenase (2-phenylethanol, NAD) (No2), encoded by ADH3 [YMR083W].
- H+ + NADPH + phenylacetaldehyde → pmet_r_0171 in the cytoplasm. aldehyde dehydrogenase (2-phenylethanol, NADP) (arm), encoded by ADH7 [YCR105W] or ADH6 [YMR318C].
- 4.2735e-05 holo_prot_P25377 + pmet_r_0171 → 2-phenylethanol + NADP(+) in the cytoplasm. aldehyde dehydrogenase (2-phenylethanol, NADP) (No1), encoded by ADH7 [YCR105W].
- 3.0864e-07 holo_prot_Q04894 + pmet_r_0171 → 2-phenylethanol + NADP(+) in the cytoplasm. aldehyde dehydrogenase (2-phenylethanol, NADP) (No2), encoded by ADH6 [YMR318C].
- 3-aminopropanal + H2O + NAD → pmet_r_0172 in the cytoplasm. aldehyde dehydrogenase (3-aminopropanal, NAD) (arm), encoded by HFD1 [YMR110C] or ALD3 [YMR169C] or ALD2 [YMR170C].
- 4.1152e-06 holo_prot_Q04458 + pmet_r_0172 → beta-alanine + 2 H+ + NADH in the cytoplasm. aldehyde dehydrogenase (3-aminopropanal, NAD) (No1), encoded by HFD1 [YMR110C].
- 4.1152e-06 holo_prot_P54114 + pmet_r_0172 → beta-alanine + 2 H+ + NADH in the cytoplasm. aldehyde dehydrogenase (3-aminopropanal, NAD) (No2), encoded by ALD3 [YMR169C].
- 8.7627e-06 holo_prot_P47771 + pmet_r_0172 → beta-alanine + 2 H+ + NADH in the cytoplasm. aldehyde dehydrogenase (3-aminopropanal, NAD) (No3), encoded by ALD2 [YMR170C].
- acetaldehyde + H2O + NAD + 7.7375e-06 holo_prot_P46367 → acetate + 2 H+ + NADH in the mitochondrion. aldehyde dehydrogenase (acetylaldehyde, NAD) (No1), encoded by ALD4 [YOR374W].
- H2O + indol-3-ylacetaldehyde + NAD + 3.9085e-06 holo_prot_P46367 → 2 H+ + indole-3-acetate + NADH in the mitochondrion. aldehyde dehydrogenase (indole-3-acetaldehyde, NAD) (No1), encoded by ALD4 [YOR374W].
- 3-methylbutanal + H+ + NADH → pmet_r_0180 in the mitochondrion. aldehyde dehydrogenase (isoamyl alcohol, NAD) (arm), encoded by ADH4 [YGL256W] or ADH3 [YMR083W].
- 3.0864e-07 holo_prot_P10127 + pmet_r_0180 → isoamylol + NAD in the mitochondrion. aldehyde dehydrogenase (isoamyl alcohol, NAD) (No1), encoded by ADH4 [YGL256W].
- 3.1281e-05 holo_prot_P07246 + pmet_r_0180 → isoamylol + NAD in the mitochondrion. aldehyde dehydrogenase (isoamyl alcohol, NAD) (No2), encoded by ADH3 [YMR083W].
- H+ + isobutyraldehyde + NADH → pmet_r_0183 in the mitochondrion. aldehyde dehydrogenase (isobutyl alcohol, NAD) (arm), encoded by ADH4 [YGL256W] or ADH3 [YMR083W].
- 3.0864e-07 holo_prot_P10127 + pmet_r_0183 → isobutanol + NAD in the mitochondrion. aldehyde dehydrogenase (isobutyl alcohol, NAD) (No1), encoded by ADH4 [YGL256W].
- 3.1281e-05 holo_prot_P07246 + pmet_r_0183 → isobutanol + NAD in the mitochondrion. aldehyde dehydrogenase (isobutyl alcohol, NAD) (No2), encoded by ADH3 [YMR083W].
- H2O + NAD + phenylacetaldehyde → pmet_r_0185 in the cytoplasm. aldehyde dehydrogenase (phenylacetaldehyde, NAD) (arm), encoded by ALD3 [YMR169C] or ALD2 [YMR170C].
- 5.5556e-06 holo_prot_P54114 + pmet_r_0185 → 2 H+ + NADH + phenylacetic acid in the cytoplasm. aldehyde dehydrogenase (phenylacetaldehyde, NAD) (No1), encoded by ALD3 [YMR169C].
- 8.7627e-06 holo_prot_P47771 + pmet_r_0185 → 2 H+ + NADH + phenylacetic acid in the cytoplasm. aldehyde dehydrogenase (phenylacetaldehyde, NAD) (No2), encoded by ALD2 [YMR170C].
- H+ + indol-3-ylacetaldehyde + NADH → pmet_r_0187 in the mitochondrion. aldehyde dehydrogenase (tryptophol, NAD) (arm), encoded by ADH4 [YGL256W] or ADH3 [YMR083W].
- 3.0864e-07 holo_prot_P10127 + pmet_r_0187 → NAD + tryptophol in the mitochondrion. aldehyde dehydrogenase (tryptophol, NAD) (No1), encoded by ADH4 [YGL256W].
- 3.1281e-05 holo_prot_P07246 + pmet_r_0187 → NAD + tryptophol in the mitochondrion. aldehyde dehydrogenase (tryptophol, NAD) (No2), encoded by ADH3 [YMR083W].
- 4-aminobutanal + H2O + NAD + 3.9085e-06 holo_prot_P46367 → gamma-aminobutyrate + 2 H+ + NADH in the mitochondrion. Aminobutyraldehyde dehydrogenase (No1), encoded by ALD4 [YOR374W].
- episterol + H+ + NADPH + oxygen + 0.018519 holo_prot_P32353 → ergosta-5,7,24(28)-trien-3beta-ol + 2 H2O + NADP(+) in the cytoplasm. C-5 sterol desaturase (No1), encoded by ERG3 [YLR056W].
- 2 hydrogen peroxide + 3.268e-10 holo_prot_P06115 → 2 H2O + oxygen in the cytoplasm. catalase (No1), encoded by CTT1 [YGR088W].
- 2 hydrogen peroxide [peroxisome] + 3.268e-10 holo_prot_P15202 [cytoplasm] → 2 H2O [peroxisome] + oxygen [peroxisome]. catalase (No1), encoded by CTA1 [YDR256C].
- hydrogen sulfide + O-acetyl-L-serine → pmet_r_0312 in the cytoplasm. cysteine synthase (arm), encoded by MET17 [YLR303W] or MCY1 [YGR012W].
- 1.1973e-06 holo_prot_P06106 + pmet_r_0312 → acetate + H+ + L-cysteine in the cytoplasm. cysteine synthase (No1), encoded by MET17 [YLR303W].
- L-cysteine + O-acetyl-L-homoserine + 2.2957e-06 holo_prot_P47164 → acetate + H+ + L-cystathionine in the cytoplasm. cystathionine gamma-synthase (No1), encoded by STR2 [YJR130C].
- H2O + L-cystathionine → pmet_r_0308 in the cytoplasm. cystathionine b-lyase (arm), encoded by IRC7 [YFR055W] or STR3 [YGL184C].
- 0.00030525 holo_prot_P43623 + pmet_r_0308 → ammonium + L-homocysteine + pyruvate in the cytoplasm. cystathionine b-lyase (No1), encoded by IRC7 [YFR055W].
- 5-methyltetrahydropteroyltri-L-glutamic acid + L-homocysteine + 7.93651e-05 holo_prot_P05694 → L-methionine + tetrahydropteroyltri-L-glutamic acid in the cytoplasm. 5-methyltetrahydropteroyltriglutamate-homocysteine S-methyltransferase (No1), encoded by MET6 [YER091C].
- ATP + H2O + L-methionine → pmet_r_0726 in the cytoplasm. methionine adenosyltransferase (arm), encoded by SAM2 [YDR502C] or SAM1 [YLR180W].
- 3.1458 holo_prot_P19358 + pmet_r_0726 → diphosphate + phosphate + S-adenosyl-L-methionine in the cytoplasm. methionine adenosyltransferase (No1), encoded by SAM2 [YDR502C].
- L-homocysteine + S-adenosyl-L-methionine → pmet_r_0544 in the cytoplasm. homocysteine S-methyltransferase (arm), encoded by MHT1 [YLL062C] or SAM4 [YPL273W].
- 0.00073099 holo_prot_Q12525 + pmet_r_0544 → H+ + L-methionine + S-adenosyl-L-homocysteine in the cytoplasm. homocysteine S-methyltransferase (No1), encoded by MHT1 [YLL062C].
- 0.00073099 holo_prot_Q08985 + pmet_r_0544 → H+ + L-methionine + S-adenosyl-L-homocysteine in the cytoplasm. homocysteine S-methyltransferase (No2), encoded by SAM4 [YPL273W].
- S-adenosyl-L-methionine + zymosterol + 0.025253 holo_prot_P25087 → fecosterol + H+ + S-adenosyl-L-homocysteine in the cytoplasm. S-adenosyl-methionine delta-24-sterol-c-methyltransferase (No1), encoded by ERG6 [YML008C].
- 2 S-adenosyl-L-methionine + uroporphyrinogen III + 7.3099e-06 holo_prot_P36150 → H+ + precorrin-2 + 2 S-adenosyl-L-homocysteine in the cytoplasm. uroporphyrinogen methyltransferase (No1), encoded by MET1 [YKR069W].
- NAD + precorrin-2 + 1.2022e-05 holo_prot_P15807 → H+ + NADH + sirohydrochlorin in the cytoplasm. sirohydrochlorin dehydrogenase (No1), encoded by MET8 [YBR213W].
- iron(2+) + sirohydrochlorin + 1.2022e-05 holo_prot_P15807 → 3 H+ + siroheme in the cytoplasm. sirohydrochlorin ferrochetalase (No1), encoded by MET8 [YBR213W].
- 0.000476463 holo_prot_P10659 + pmet_r_0726 → diphosphate + phosphate + S-adenosyl-L-methionine in the cytoplasm. methionine adenosyltransferase (No2), encoded by SAM1 [YLR180W].
- 5-methyltetrahydrofolate + L-homocysteine + 7.93651e-05 holo_prot_P05694 → H+ + L-methionine + THF in the cytoplasm. methionine synthase (No1), encoded by MET6 [YER091C].
- 0.00030525 holo_prot_P53101 + pmet_r_0308 → ammonium + L-homocysteine + pyruvate in the cytoplasm. cystathionine b-lyase (No2), encoded by STR3 [YGL184C].
- 1.1973e-06 holo_prot_P53206 + pmet_r_0312 → acetate + H+ + L-cysteine in the cytoplasm. cysteine synthase (No2), encoded by MCY1 [YGR012W].
- formaldehyde + glutathione + NAD + 0.00021701 holo_prot_P32771 → H+ + NADH + S-formylglutathione in the cytoplasm. formaldehyde dehydrogenase (No1), encoded by SFA1 [YDL168W].
- glycogen + H2O + 2.17354e-07 holo_prot_Q06625 → D-glucose in the cytoplasm. glucan 1,4-alpha-glucosidase (No1), encoded by GDB1 [YPR184W].
- ATP + D-glucose → pmet_r_0534 in the cytoplasm. hexokinase (D-glucose:ATP) (arm), encoded by NGK1 [YLR446W] or GLK1 [YCL040W] or HXK1 [YFR053C] or HXK2 [YGL253W].
- 0.00016633 holo_prot_Q06204 + pmet_r_0534 → ADP + D-glucose 6-phosphate + H+ in the cytoplasm. hexokinase (D-glucose:ATP) (No1), encoded by NGK1 [YLR446W].
- 1.0138e-06 holo_prot_P17709 + pmet_r_0534 → ADP + D-glucose 6-phosphate + H+ in the cytoplasm. hexokinase (D-glucose:ATP) (No2), encoded by GLK1 [YCL040W].
- 1.0138e-06 holo_prot_P04806 + pmet_r_0534 → ADP + D-glucose 6-phosphate + H+ in the cytoplasm. hexokinase (D-glucose:ATP) (No3), encoded by HXK1 [YFR053C].
- 2.1924e-06 holo_prot_P04807 + pmet_r_0534 → ADP + D-glucose 6-phosphate + H+ in the cytoplasm. hexokinase (D-glucose:ATP) (No4), encoded by HXK2 [YGL253W].
- H+ + L-gamma-glutamyl phosphate + NADPH + 3.1271e-06 holo_prot_P54885 → L-glutamic 5-semialdehyde + NADP(+) + phosphate in the cytoplasm. glutamate-5-semialdehyde dehydrogenase (No1), encoded by PRO2 [YOR323C].
- dihydroxyacetone phosphate + H+ + NADH + 2.4582e-06 holo_prot_P41911 → glycerol 3-phosphate + NAD in the mitochondrion. glycerol-3-phosphate dehydrogenase (NAD) (No1), encoded by GPD2 [YOL059W].
- glycogen + phosphate + 5.5006e-06 holo_prot_P06738 → D-glucose 1-phosphate in the cytoplasm. glycogen phosphorylase (No1), encoded by GPH1 [YPR160W].
- GTP + 3 H2O + 6.43e-07 holo_prot_P38066 → 2,5-diamino-4-hydroxy-6-(5-phosphoribosylamino)pyrimidine + diphosphate + formate + 2 H+ in the cytoplasm. GTP cyclohydrolase II (No1), encoded by RIB1 [YBL033C].
- ATP + D-fructose → pmet_r_0533 in the cytoplasm. hexokinase (D-fructose:ATP) (arm), encoded by NGK1 [YLR446W] or HXK1 [YFR053C] or HXK2 [YGL253W].
- 4.4587e-06 holo_prot_Q06204 + pmet_r_0533 → ADP + D-fructose 6-phosphate + H+ in the cytoplasm. hexokinase (D-fructose:ATP) (No1), encoded by NGK1 [YLR446W].
- 1.0138e-06 holo_prot_P04806 + pmet_r_0533 → ADP + D-fructose 6-phosphate + H+ in the cytoplasm. hexokinase (D-fructose:ATP) (No2), encoded by HXK1 [YFR053C].
- 2.1924e-06 holo_prot_P04807 + pmet_r_0533 → ADP + D-fructose 6-phosphate + H+ in the cytoplasm. hexokinase (D-fructose:ATP) (No3), encoded by HXK2 [YGL253W].
- ATP + D-mannose → pmet_r_0535 in the cytoplasm. hexokinase (D-mannose:ATP) (arm), encoded by NGK1 [YLR446W] or HXK1 [YFR053C] or HXK2 [YGL253W].
- 4.4587e-06 holo_prot_Q06204 + pmet_r_0535 → ADP + D-mannose 6-phosphate + H+ in the cytoplasm. hexokinase (D-mannose:ATP) (No1), encoded by NGK1 [YLR446W].
- 1.0138e-06 holo_prot_P04806 + pmet_r_0535 → ADP + D-mannose 6-phosphate + H+ in the cytoplasm. hexokinase (D-mannose:ATP) (No2), encoded by HXK1 [YFR053C].
- 2.1924e-06 holo_prot_P04807 + pmet_r_0535 → ADP + D-mannose 6-phosphate + H+ in the cytoplasm. hexokinase (D-mannose:ATP) (No3), encoded by HXK2 [YGL253W].
- isocitrate [peroxisome] + NADP(+) [peroxisome] + 4.7646e-06 holo_prot_P53982 [cytoplasm] → 2-oxoglutarate [peroxisome] + CO2 [peroxisome] + NADPH [peroxisome]. isocitrate dehydrogenase (NADP+), peroxisomal (No1), encoded by IDP3 [YNL009W].
- L-allothreonine + 6.4599e-06 holo_prot_P37303 → acetaldehyde + L-glycine in the cytoplasm. L-allo-threonine aldolase (No1), encoded by GLY1 [YEL046C].
- 1-pyrroline-3-hydroxy-5-carboxylic acid + 2 H+ + NADPH + 4.0026e-07 holo_prot_P32263 → L-proline + NADP(+) in the cytoplasm. L-hydroxyproline reductase (NADP) (No1), encoded by PRO3 [YER023W].
- L-threonine → pmet_r_0693 in the mitochondrion. L-threonine deaminase (arm), encoded by ILV1 [YER086W] or CHA1 [YCL064C].
- 9.6787e-07 holo_prot_P00927 + pmet_r_0693 → 2-oxobutanoate + ammonium in the mitochondrion. L-threonine deaminase (No1), encoded by ILV1 [YER086W].
- 2-oxobutanoate + H+ + pyruvate → pmet_r_0016 in the mitochondrion. 2-aceto-2-hydroxybutanoate synthase (arm), encoded by (ILV6 [YCL009C] and ILV2 [YMR108W]) or ILV2 [YMR108W].
- 1.7253e-05 holo_prot_P07342 + 1.7253e-05 holo_prot_P25605 + pmet_r_0016 → (S)-2-acetyl-2-hydroxybutanoate + CO2 in the mitochondrion. 2-aceto-2-hydroxybutanoate synthase (No1), encoded by ILV6 [YCL009C] and ILV2 [YMR108W].
- (S)-2-acetyl-2-hydroxybutanoate + H+ + NADPH + 0.00028345 holo_prot_P06168 → (2R,3R)-2,3-dihydroxy-3-methylpentanoate + NADP(+) in the mitochondrion. ketol-acid reductoisomerase (2-aceto-2-hydroxybutanoate) (No1), encoded by ILV5 [YLR355C].
- (2R,3R)-2,3-dihydroxy-3-methylpentanoate + 1.1111e-05 holo_prot_P39522 → (S)-3-methyl-2-oxopentanoate + H2O in the mitochondrion. dihydroxy-acid dehydratase (2,3-dihydroxy-3-methylpentanoate) (No1), encoded by ILV3 [YJR016C].
- 1.7253e-05 holo_prot_P07342 + pmet_r_0016 → (S)-2-acetyl-2-hydroxybutanoate + CO2 in the mitochondrion. 2-aceto-2-hydroxybutanoate synthase (No2), encoded by ILV2 [YMR108W].
- 2.6455e-05 holo_prot_P25379 + pmet_r_0693 → 2-oxobutanoate + ammonium in the mitochondrion. L-threonine deaminase (No2), encoded by CHA1 [YCL064C].
- (S)-2,3-epoxysqualene + 6.81441e-05 holo_prot_P38604 → lanosterol in the cytoplasm. lanosterol synthase (No1), encoded by ERG7 [YHR072W].
- 2 H+ + lanosterol + 3 NADPH + 3 oxygen + 8.1699e-05 holo_prot_P10614 + 8.1699e-05 holo_prot_P16603 → 4,4-dimethyl-5alpha-cholesta-8,14,24-trien-3beta-ol + formate + 4 H2O + 3 NADP(+) in the cytoplasm. cytochrome P450 lanosterol 14-alpha-demethylase (NADP) (No1), encoded by ERG11 [YHR007C] and NCP1 [YHR042W].
- 4,4-dimethyl-5alpha-cholesta-8,14,24-trien-3beta-ol + H+ + NADPH + 0.00429 holo_prot_P32462 → 14-demethyllanosterol + NADP(+) in the cytoplasm. C-14 sterol reductase (No1), encoded by ERG24 [YNL280C].
- (2S,3R)-3-hydroxybutane-1,2,3-tricarboxylic acid + 2.1044e-05 holo_prot_Q12031 → pyruvate + succinate in the mitochondrion. methylisocitrate lyase (No1), encoded by ICL2 [YPR006C].
- H+ + 2 pyruvate → pmet_r_0097 in the mitochondrion. acetolactate synthase (arm), encoded by (ILV6 [YCL009C] and ILV2 [YMR108W]) or ILV2 [YMR108W].
- 3.4507e-05 holo_prot_P07342 + 3.4507e-05 holo_prot_P25605 + pmet_r_0097 → 2-acetyllactic acid + CO2 in the mitochondrion. acetolactate synthase (No1), encoded by ILV6 [YCL009C] and ILV2 [YMR108W].
- 2-acetyllactic acid + H+ + NADPH + 1.51791e-05 holo_prot_P06168 → (R)-2,3-dihydroxy-3-methylbutanoate + NADP(+) in the mitochondrion. acetohydroxy acid isomeroreductase (No1), encoded by ILV5 [YLR355C].
- (R)-2,3-dihydroxy-3-methylbutanoate + 1.1111e-05 holo_prot_P39522 → 3-methyl-2-oxobutanoate + H2O in the mitochondrion. dihydroxy-acid dehydratase (2,3-dihydroxy-3-methylbutanoate) (No1), encoded by ILV3 [YJR016C].
- 3.4507e-05 holo_prot_P07342 + pmet_r_0097 → 2-acetyllactic acid + CO2 in the mitochondrion. acetolactate synthase (No2), encoded by ILV2 [YMR108W].
- CoA + NAD + pyruvate + 3.9739e-06 holo_prot_P12695 + 3.9739e-06 holo_prot_P09624 + 3.9739e-06 holo_prot_P16387 + 3.9739e-06 holo_prot_P16451 + 3.9739e-06 holo_prot_P32473 → acetyl-CoA + CO2 + NADH in the mitochondrion. pyruvate dehydrogenase (No1), encoded by PDB1 [YBR221C] and PDA1 [YER178W] and LPD1 [YFL018C] and PDX1 [YGR193C] and LAT1 [YNL071W].
- ATP + dADP + 1.0522e-06 holo_prot_P36010 → ADP + dATP in the cytoplasm. nucleoside diphosphate kinase (No1), encoded by YNK1 [YKL067W].
- ATP + dCDP + 1.0522e-06 holo_prot_P36010 → ADP + dCTP in the cytoplasm. nucleoside diphosphate kinase (No1), encoded by YNK1 [YKL067W].
- ATP + dGDP + 1.0522e-06 holo_prot_P36010 → ADP + dGTP in the cytoplasm. nucleoside diphosphate kinase (No1), encoded by YNK1 [YKL067W].
- ATP + dTDP + 2.0886e-05 holo_prot_P36010 → ADP + dTTP in the cytoplasm. nucleoside diphosphate kinase (No1), encoded by YNK1 [YKL067W].
- ATP + GDP + 1.0522e-06 holo_prot_P36010 → ADP + GTP in the cytoplasm. nucleoside diphosphate kinase (No1), encoded by YNK1 [YKL067W].
- ATP + IDP + 1.0522e-06 holo_prot_P36010 → ADP + ITP in the cytoplasm. nucleoside diphosphate kinase (No1), encoded by YNK1 [YKL067W].
- ATP + UDP + 1.0522e-06 holo_prot_P36010 → ADP + UTP in the cytoplasm. nucleoside-diphosphate kinase (ATP:UDP) (No1), encoded by YNK1 [YKL067W].
- methanethiol + O-acetyl-L-homoserine + 1.1574e-06 holo_prot_P06106 → acetate + H+ + L-methionine in the cytoplasm. O-acetylhomoserine (thiol)-lyase (No1), encoded by MET17 [YLR303W].
- hydrogen sulfide + O-acetyl-L-homoserine + 2.3148e-05 holo_prot_P06106 → acetate + H+ + L-homocysteine in the cytoplasm. O-acetylhomoserine (thiol)-lyase (No1), encoded by MET17 [YLR303W].
- 2 5-aminolevulinate + 0.00022447 holo_prot_P05373 → H+ + 2 H2O + porphobilinogen in the cytoplasm. porphobilinogen synthase (No1), encoded by HEM2 [YGL040C].
- H2O + 4 porphobilinogen + 0.0044444 holo_prot_P28789 → 4 ammonium + preuroporphyrinogen in the cytoplasm. hydroxymethylbilane synthase (No1), encoded by HEM3 [YDL205C].
- preuroporphyrinogen + 3.1211e-07 holo_prot_P06174 → H2O + uroporphyrinogen III in the cytoplasm. uroporphyrinogen-III synthase (No1), encoded by HEM4 [YOR278W].
- 4 H+ + uroporphyrinogen III + 0.012494 holo_prot_P32347 → 4 CO2 + coproporphyrinogen III in the cytoplasm. uroporphyrinogen decarboxylase (uroporphyrinogen III) (No1), encoded by HEM12 [YDR047W].
- coproporphyrinogen III + 2 H+ + oxygen + 0.01634 holo_prot_P11353 → 2 CO2 + 2 H2O + protoporphyrinogen in the cytoplasm. coproporphyrinogen oxidase (O2 required) (No1), encoded by HEM13 [YDR044W].
- 3 oxygen + 2 protoporphyrinogen + 0.00012684 holo_prot_P40012 → 6 H2O + 2 protoporphyrin in the mitochondrion. protoporphyrinogen oxidase (No1), encoded by HEM14 [YER014W].
- iron(2+) + protoporphyrin + 0.00092593 holo_prot_P16622 → ferroheme b + 2 H+ in the mitochondrion. ferrochelatase (No1), encoded by HEM15 [YOR176W].
- farnesyl diphosphate [mitochondrion] + ferroheme b [mitochondrion] + H2O [mitochondrion] + 8.4175e-05 holo_prot_P21592 [mitochondrial membrane] → diphosphate [mitochondrion] + heme o [mitochondrion]. Heme O synthase (No1), encoded by COX10 [YPL172C].
- nicotinamide ribose + phosphate + 4.9603e-06 holo_prot_Q04179 + 4.9603e-06 holo_prot_Q05788 + 4.9603e-06 holo_prot_Q07938 → alpha-D-ribose 1-phosphate(2-) + H+ + nicotinamide in the cytoplasm. purine-nucleoside phosphorylase (No1), encoded by URH1 [YDR400W] and MEU1 [YLR017W] and PNP1 [YLR209C].
- 1-pyrroline-5-carboxylate + 2 H+ + NADPH + 4.0026e-07 holo_prot_P32263 → L-proline + NADP(+) in the cytoplasm. pyrroline-5-carboxylate reductase (No1), encoded by PRO3 [YER023W].
- 3-hexaprenyl-4,5-dihydroxybenzoic acid + S-adenosyl-L-methionine + 3.9683e-05 holo_prot_O13525 + 3.9683e-05 holo_prot_P27680 + 3.9683e-05 holo_prot_P27697 + 3.9683e-05 holo_prot_P41735 + 3.9683e-05 holo_prot_P49017 + 3.9683e-05 holo_prot_P53318 + 3.9683e-05 holo_prot_Q05779 → 3-hexaprenyl-4-hydroxy-5-methoxybenzoic acid + H+ + S-adenosyl-L-homocysteine in the mitochondrion. S-adenosyl-L-methionine:3-hexaprenyl-4,5-dihydroxylate O-methyltransferase (No1), encoded by COQ4 [YDR204W] and COQ8 [YGL119W] and COQ6 [YGR255C] and COQ9 [YLR201C] and COQ5 [YML110C] and COQ3 [YOL096C] and CAT5 [YOR125C].
- H+ [endoplasmic reticulum] + NADH [endoplasmic reticulum] + oxygen [endoplasmic reticulum] + squalene [endoplasmic reticulum] + 0.003655 holo_prot_P32476 [cytoplasm] → (S)-2,3-epoxysqualene [endoplasmic reticulum] + H2O [endoplasmic reticulum] + NAD [endoplasmic reticulum]. squalene epoxidase (NAD) (No1), encoded by ERG1 [YGR175C].
- H+ [endoplasmic reticulum] + NADPH [endoplasmic reticulum] + oxygen [endoplasmic reticulum] + squalene [endoplasmic reticulum] + 0.003655 holo_prot_P32476 [cytoplasm] → (S)-2,3-epoxysqualene [endoplasmic reticulum] + H2O [endoplasmic reticulum] + NADP(+) [endoplasmic reticulum]. squalene epoxidase (NADP) (No1), encoded by ERG1 [YGR175C].
- 5,10-methenyl-THF + H2O + 1.6898e-07 holo_prot_P39726 + 1.6898e-07 holo_prot_P09624 + 1.6898e-07 holo_prot_P48015 + 1.6898e-07 holo_prot_P49095 → 5-formyltetrahydrofolic acid + H+ in the mitochondrion. tetrahydrofolate aminomethyltransferase (No1), encoded by GCV3 [YAL044C] and GCV1 [YDR019C] and LPD1 [YFL018C] and GCV2 [YMR189W].
- isopentenyl diphosphate + pentaprenyl diphosphate + 0.0075075 holo_prot_P18900 → diphosphate + hexaprenyl diphosphate in the mitochondrion. trans-pentaprenyltranstransferase (No1), encoded by COQ1 [YBR003W].
- 4-hydroxybenzoate [mitochondrion] + hexaprenyl diphosphate [mitochondrion] + 0.036619 holo_prot_P32378 [mitochondrial membrane] → 3-hexaprenyl-4-hydroxybenzoic acid [mitochondrion] + diphosphate [mitochondrion]. hydroxybenzoate octaprenyltransferase (No1), encoded by COQ2 [YNR041C].
- lauroyl-CoA [endoplasmic reticulum membrane] + malonyl-CoA [endoplasmic reticulum membrane] + H+ [endoplasmic reticulum membrane] + 0.00010288 holo_prot_P39540 [cytoplasm] → CO2 [endoplasmic reticulum membrane] + CoA [endoplasmic reticulum membrane] + 3-oxotetradecanoyl-CoA [endoplasmic reticulum membrane]. elongase I (3-oxotetradecanoyl-CoA) (No1), encoded by ELO1 [YJL196C].
- H+ [endoplasmic reticulum membrane] + 3-oxotetradecanoyl-CoA [endoplasmic reticulum membrane] + NADPH [endoplasmic reticulum membrane] + 2.3641e-06 holo_prot_P38286 [cytoplasm] → NADP(+) [endoplasmic reticulum membrane] + (S)-3-hydroxytetradecanoyl-CoA [endoplasmic reticulum membrane]. B-ketoacyl-CoA reductase ((S)-3-hydroxytetradecanoyl-CoA) (No1), encoded by IFA38 [YBR159W].
- (S)-3-hydroxytetradecanoyl-CoA [endoplasmic reticulum membrane] + 2.9551e-10 holo_prot_P40857 [cytoplasm] → H2O [endoplasmic reticulum membrane] + trans-tetradec-2-enoyl-CoA [endoplasmic reticulum membrane]. B-hydroxyacyl-CoA dehydratase (trans-tetradec-2-enoyl-CoA) (No1), encoded by PHS1 [YJL097W].
- H+ [endoplasmic reticulum membrane] + NADPH [endoplasmic reticulum membrane] + trans-tetradec-2-enoyl-CoA [endoplasmic reticulum membrane] + 0.0064599 holo_prot_Q99190 [cytoplasm] → myristoyl-CoA [endoplasmic reticulum membrane] + NADP(+) [endoplasmic reticulum membrane]. trans-2-enoyl-CoA reductase (n-C14:0CoA) (No1), encoded by TSC13 [YDL015C].
- malonyl-CoA [endoplasmic reticulum membrane] + H+ [endoplasmic reticulum membrane] + myristoyl-CoA [endoplasmic reticulum membrane] + 2.0129e-05 holo_prot_P39540 [cytoplasm] → CO2 [endoplasmic reticulum membrane] + CoA [endoplasmic reticulum membrane] + 3-oxopalmitoyl-CoA [endoplasmic reticulum membrane]. elongase I (3-oxopalmitoyl-CoA) (No1), encoded by ELO1 [YJL196C].
- H+ [endoplasmic reticulum membrane] + 3-oxopalmitoyl-CoA [endoplasmic reticulum membrane] + NADPH [endoplasmic reticulum membrane] + 2.3641e-06 holo_prot_P38286 [cytoplasm] → NADP(+) [endoplasmic reticulum membrane] + (S)-3-hydroxypalmitoyl-CoA [endoplasmic reticulum membrane]. B-ketoacyl-CoA reductase ((S)-3-hydroxypalmitoyl-CoA) (No1), encoded by IFA38 [YBR159W].
- (S)-3-hydroxypalmitoyl-CoA [endoplasmic reticulum membrane] + 2.9551e-10 holo_prot_P40857 [cytoplasm] → H2O [endoplasmic reticulum membrane] + trans-hexadec-2-enoyl-CoA [endoplasmic reticulum membrane]. B-hydroxyacyl-CoA dehydratase (trans-hexadec-2-enoyl-CoA) (No1), encoded by PHS1 [YJL097W].
- H+ [endoplasmic reticulum membrane] + NADPH [endoplasmic reticulum membrane] + trans-hexadec-2-enoyl-CoA [endoplasmic reticulum membrane] + 0.0064599 holo_prot_Q99190 [cytoplasm] → palmitoyl-CoA [endoplasmic reticulum membrane] + NADP(+) [endoplasmic reticulum membrane]. trans-2-enoyl-CoA reductase (n-C16:0CoA) (No1), encoded by TSC13 [YDL015C].
- malonyl-CoA [endoplasmic reticulum membrane] + H+ [endoplasmic reticulum membrane] + palmitoyl-CoA [endoplasmic reticulum membrane] + 0.00010288 holo_prot_P25358 [cytoplasm] → CO2 [endoplasmic reticulum membrane] + CoA [endoplasmic reticulum membrane] + 3-oxooctadecanoyl-CoA [endoplasmic reticulum membrane]. elongase II (3-oxooctadecanoyl-CoA) (No1), encoded by ELO2 [YCR034W].
- H+ [endoplasmic reticulum membrane] + 3-oxooctadecanoyl-CoA [endoplasmic reticulum membrane] + NADPH [endoplasmic reticulum membrane] + 2.3641e-06 holo_prot_P38286 [cytoplasm] → NADP(+) [endoplasmic reticulum membrane] + 3-hydroxyoctadecanoyl-CoA [endoplasmic reticulum membrane]. B-ketoacyl-CoA reductase (3-hydroxyoctadecanoyl-CoA) (No1), encoded by IFA38 [YBR159W].
- 3-hydroxyoctadecanoyl-CoA [endoplasmic reticulum membrane] + 2.9551e-10 holo_prot_P40857 [cytoplasm] → H2O [endoplasmic reticulum membrane] + trans-octadec-2-enoyl-CoA [endoplasmic reticulum membrane]. B-hydroxyacyl-CoA dehydratase (trans-octadec-2-enoyl-CoA) (No1), encoded by PHS1 [YJL097W].
- H+ [endoplasmic reticulum membrane] + NADPH [endoplasmic reticulum membrane] + trans-octadec-2-enoyl-CoA [endoplasmic reticulum membrane] + 0.0064599 holo_prot_Q99190 [cytoplasm] → stearoyl-CoA [endoplasmic reticulum membrane] + NADP(+) [endoplasmic reticulum membrane]. trans-2-enoyl-CoA reductase (n-C18:0CoA) (No1), encoded by TSC13 [YDL015C].
- malonyl-CoA + H+ + stearoyl-CoA → pmet_r_2157 in the endoplasmic reticulum membrane. elongase II or III (3-oxoicosanoyl-CoA) (arm), encoded by ELO2 [YCR034W] or ELO3 [YLR372W].
- 0.00010288 holo_prot_P25358 [cytoplasm] + pmet_r_2157 [endoplasmic reticulum membrane] → CO2 [endoplasmic reticulum membrane] + CoA [endoplasmic reticulum membrane] + 3-oxoicosanoyl-CoA [endoplasmic reticulum membrane]. elongase II or III (3-oxoicosanoyl-CoA) (No1), encoded by ELO2 [YCR034W].
- H+ [endoplasmic reticulum membrane] + 3-oxoicosanoyl-CoA [endoplasmic reticulum membrane] + NADPH [endoplasmic reticulum membrane] + 2.3641e-06 holo_prot_P38286 [cytoplasm] → NADP(+) [endoplasmic reticulum membrane] + 3-hydroxyicosanoyl-CoA [endoplasmic reticulum membrane]. B-ketoacyl-CoA reductase (3-hydroxyicosanoyl-CoA) (No1), encoded by IFA38 [YBR159W].
- 3-hydroxyicosanoyl-CoA [endoplasmic reticulum membrane] + 2.9551e-10 holo_prot_P40857 [cytoplasm] → H2O [endoplasmic reticulum membrane] + trans-icos-2-enoyl-CoA [endoplasmic reticulum membrane]. B-hydroxyacyl-CoA dehydratase (trans-icos-2-enoyl-CoA) (No1), encoded by PHS1 [YJL097W].
- H+ [endoplasmic reticulum membrane] + NADPH [endoplasmic reticulum membrane] + trans-icos-2-enoyl-CoA [endoplasmic reticulum membrane] + 0.0064599 holo_prot_Q99190 [cytoplasm] → icosanoyl-CoA [endoplasmic reticulum membrane] + NADP(+) [endoplasmic reticulum membrane]. trans-2-enoyl-CoA reductase (n-C20:0CoA) (No1), encoded by TSC13 [YDL015C].
- malonyl-CoA + H+ + icosanoyl-CoA → pmet_r_2158 in the endoplasmic reticulum membrane. elongase II or III (3-oxodocosanoyl-CoA) (arm), encoded by ELO2 [YCR034W] or ELO3 [YLR372W].
- 0.00010288 holo_prot_P25358 [cytoplasm] + pmet_r_2158 [endoplasmic reticulum membrane] → CO2 [endoplasmic reticulum membrane] + CoA [endoplasmic reticulum membrane] + 3-oxodocosanoyl-CoA [endoplasmic reticulum membrane]. elongase II or III (3-oxodocosanoyl-CoA) (No1), encoded by ELO2 [YCR034W].
- H+ [endoplasmic reticulum membrane] + 3-oxodocosanoyl-CoA [endoplasmic reticulum membrane] + NADPH [endoplasmic reticulum membrane] + 2.3641e-06 holo_prot_P38286 [cytoplasm] → NADP(+) [endoplasmic reticulum membrane] + 3-hydroxydocosanoyl-CoA [endoplasmic reticulum membrane]. B-ketoacyl-CoA reductase (3-hydroxydocosanoyl-CoA) (No1), encoded by IFA38 [YBR159W].
- 3-hydroxydocosanoyl-CoA [endoplasmic reticulum membrane] + 2.9551e-10 holo_prot_P40857 [cytoplasm] → H2O [endoplasmic reticulum membrane] + trans-docos-2-enoyl-CoA [endoplasmic reticulum membrane]. B-hydroxyacyl-CoA dehydratase (trans-docos-2-enoyl-CoA) (No1), encoded by PHS1 [YJL097W].